S-adenosylmethioninamine biosynthesis in Oriolus oriolus

Class: Amine and polyamine biosynthesis. Proteins placed by automatic annotation (unreviewed entries).

Sub-pathway: S-adenosylmethioninamine from S-adenosyl-L-methionine
Step 1 of 1: adenosylmethionine decarboxylase (EC 4.1.1.50). Genes: Amd1 (ORIORI_R04850, A0A7L1P3H8)
  S-adenosyl-L-methionine + H(+) = S-adenosyl 3-(methylsulfanyl)propylamine + CO2 [RHEA:15981]
